Glycogen metabolism in Furnarius figulus

Class: Glycan biosynthesis. Proteins placed by automatic annotation (unreviewed entries).

Other members. Genes: Phka2 (FURFIG_R03811, A0A7K5APY1), Phkb (FURFIG_R13989, A0A7K5AW50), Phka1 (FURFIG_R09891, A0A7K5B5U0)
